Organism: Triticum aestivum
Source: MapMan bin assignment (PLAZA 5.0)

Genes assigned to this bin (78):
LOC100192123, LOC100192124, LOC100192125, LOC100192126, LOC100192127, LOC100192128, LOC100192130, LOC100192187, LOC100192188, LOC101669845, LOC123041782, LOC123044497, LOC123044686, LOC123045044, LOC123046692, LOC123052781, LOC123054551, LOC123061525, LOC123062491, LOC123069843, LOC123071127, LOC123071298, LOC123078602, LOC123079490, LOC123086394,
LOC123086570, LOC123087245, LOC123091417, LOC123091648, LOC123093573, LOC123094672, LOC123095730, LOC123098840, LOC123099753, LOC123103086, LOC123104388, LOC123105333, LOC123105571, LOC123106789, LOC123110903, LOC123111001, LOC123112673, LOC123113593, LOC123113597, LOC123113881, LOC123115886, LOC123115956, LOC123122164, LOC123123124, LOC123124512,
LOC123124526, LOC123124608, LOC123128025, LOC123129219, LOC123132021, LOC123135266, LOC123136011, LOC123136564, LOC123137806, LOC123145123, LOC123146370, LOC123148618, LOC123153429, LOC123158951, LOC123161957, LOC123166059, LOC123171466, LOC123182316, LOC123188211, LOC123188436, LOC123188703, LOC123190076, LOC543054, LOC543115, LOC543461,
LOC780573, TraesCS5A03G1009700, TraesCS5D03G0955400

MapMan bin: Protein modification > phosphorylation > CAMK protein kinase superfamily > protein kinase (CDPK)
Identifier: 18.4.5.4
Parent bin: Protein modification > phosphorylation > CAMK protein kinase superfamily
